Organism: Brassica napus
Source: MapMan bin assignment (PLAZA 5.0)

Genes assigned to this bin (48):
A01p38110, A02p00380, A02p00390, A02p05690, A02p11340, A02p21920, A03p06040, A03p09550, A03p37660, A03p39620, A03p48560, A03p54590, A04p07400, A04p07410, A05p33460, A07p14040, A07p43220, A07p43240, A09p02090, A09p41660, A09p42610, A09p45010, A10p24720, A10p27370, BNapus_Darmor_BZH_scaffold_38p02260,
C01p48260, C01p48380, C02p04330, C02p18740, C02p35230, C03p07090, C03p11120, C03p45710, C03p48020, C04p41060, C05p21250, C05p22290, C05p50460, C06p51900, C06p51910, C07p20650, C07p46660, C08p27120, C09p02180, C09p63550, C09p67230, C09p67240, C09p67250

MapMan bin: Solute transport > carrier-mediated transport > APC superfamily > SulP family > sulfate transporter (SULTR)
Identifier: 24.2.3.1.1
Parent bin: Solute transport > carrier-mediated transport > APC superfamily > SulP family
